Coenzyme F0 biosynthesis in Micromonospora coriariae

Class: Cofactor biosynthesis. Proteins placed by automatic annotation (unreviewed entries).

Member: 5-amino-6-(D-ribitylamino)uracil--L-tyrosine 4-hydroxyphenyl transferase (EC 2.5.1.147); 7,8-didemethyl-8-hydroxy-5-deazariboflavin synthase (EC 4.3.1.32). Genes: GA0070607_1647 (A0A1C4V5J6)
  5-amino-6-(D-ribitylamino)uracil + L-tyrosine + S-adenosyl-L-methionine = 5-amino-5-(4-hydroxybenzyl)-6-(D-ribitylimino)-5,6-dihydrouracil + 2-iminoacetate + 5'-deoxyadenosine + L-methionine + H(+) [RHEA:55200]
  5-amino-5-(4-hydroxybenzyl)-6-(D-ribitylimino)-5,6-dihydrouracil + S-adenosyl-L-methionine = 7,8-didemethyl-8-hydroxy-5-deazariboflavin + 5'-deoxyadenosine + L-methionine + NH4(+) + H(+) [RHEA:55204]
